One subsystem of EMBL GEMs Brenneria goodwinii OBR1, a genome-scale metabolic model of Brenneria goodwinii OBR1: 3 reactions and 5 genes.
The model file names no subsystems; reactions are grouped by the subsystem or pathway that their identifiers have in BiGG, VMH, KEGG or MetaCyc, so a group may be only a fragment of its pathway.

1. Alcohol dehydrogenase  glycerol  NADP, EC 1.1.1.72
   D-Glyceraldehyde + H+ + NADPH → Glycerol + NADP+  (cytosol)
   Genes: ACN28R_RS13875

2. Dihydroxyacetone kinase, EC 2.7.1.29
   ATP + Dihydroxyacetone → ADP + Dihydroxyacetone phosphate + H+  (cytosol)
   Genes: ACN28R_RS04310 or WP_048638311.1

3. D-Glyceraldehyde dehydrogenase, EC 1.2.1.3
   D-Glyceraldehyde + H2O + NAD+ → (R)-Glycerate + 2 H+ + NADH  (cytosol)
   Genes: WP_048636962.1 or WP_048637697.1

Subsystem: Glycerolipid metabolism